Organism: Micromonospora matsumotoense. Proteins placed by automatic annotation (unreviewed entries).

Member: trehalose-phosphatase (EC 3.1.3.12). Genes: GA0070216_11028 (A0A1C4ZK94)
  alpha,alpha-trehalose 6-phosphate + H2O = alpha,alpha-trehalose + phosphate [RHEA:23420]
Other members. Genes: GA0070216_10299 (A0A1C4V3C4)

Pathway: trehalose biosynthesis (glycan biosynthesis) in Micromonospora matsumotoense.
